GMP biosynthesis in Saccharothrix saharensis

Class: Purine metabolism. Proteins placed by automatic annotation (unreviewed entries).

Sub-pathway: GMP from XMP (L-Gln route)
Step 1 of 1: GMP synthase (glutamine-hydrolyzing) (EC 6.3.5.2). Genes: guaA (FHX81_4998, A0A543JI87)
  XMP + L-glutamine + ATP + H2O = GMP + L-glutamate + AMP + diphosphate + 2 H(+) [RHEA:11680]
